Glyoxylate cycle in Sphingorhabdus rigui

Class: Carbohydrate metabolism. Proteins placed by automatic annotation (unreviewed entries).

Sub-pathway: (S)-malate from isocitrate
Step 2 of 2: malate synthase (EC 2.3.3.9). Genes: glcB (GGR91_001725, A0A840B2R2)
  glyoxylate + acetyl-CoA + H2O = (S)-malate + CoA + H(+) [RHEA:18181]
